FAD biosynthesis in Mobiluncus curtisii ATCC 43063

Class: Cofactor biosynthesis. Proteins placed by automatic annotation (unreviewed entries).

Sub-pathway: FAD from FMN
Step 1 of 1: FAD synthase (EC 2.7.7.2); riboflavin kinase (EC 2.7.1.26). Genes: ribF (HMPREF0573_10129, D6ZI99)
  FMN + ATP + H(+) = FAD + diphosphate [RHEA:17237]
  riboflavin + ATP = FMN + ADP + H(+) [RHEA:14357]
